EMBL GEMs Actinoplanes derwentensis DSM 43941, a genome-scale metabolic model of Actinoplanes derwentensis DSM 43941: subsystems with one or two reactions
The model file names no subsystems; reactions are grouped by the subsystem or pathway that their identifiers have in BiGG, VMH, KEGG or MetaCyc, so a group may be only a fragment of its pathway.

Benzoate degradation
- CoA + 3-Oxoadipyl-CoA -> Acetyl-CoA + Succinyl-CoA in the cytosol. 3-oxoadipyl-CoA thiolase (EC 2.3.1.174), encoded by WP_092545225.1 or WP_092545919.1.

Urea cycle and metabolism of amino groups
- 4-Aminobutanal + H2O + NADP+ -> 4-Aminobutanoate + 2 H+ + NADPH in the cytosol. 4-Aminobutyraldehyde:NAD+ oxidoreductase (EC 1.2.1.3), encoded by WP_092548124.1.

Pentose and glucuronate interconversions
- 2 H2O + Alpha-L-Arabinan (3 subunits) -> 3 L-Arabinose in the extracellular space. Alpha-N-arabinofuranosidase, encoded by WP_092545066.1.

Aminosugars metabolism
- N-Acetyl-D-glucosamine 6-phosphate <-> N-Acetyl-D-glucosamine 1-phosphate in the cytosol. Phosphoacetylglucosamine mutase (EC 5.4.2.3), encoded by WP_092548695.1.

Vitamins & Cofactor Biosynthesis
- Acyl carrier protein + H2O -> Apoprotein + H+ + Pantetheine 4'-phosphate in the cytosol. [acyl-carrier-protein] phosphodiesterase (EC 3.1.4.14), encoded by WP_092543031.1.

Nucleotide Metabolism
- AMP + Inorganic triphosphate <-> ADP + Diphosphate in the cytosol. Adenylate kinase (Inorganic triphosphate) (EC 2.7.4.3), encoded by WP_092548765.1 or WP_092556002.1.
- ATP + Ammonium + UTP -> ADP + CTP + 2 H+ + Phosphate in the cytosol. CTP synthase  NH3 (EC 6.3.4.2), encoded by WP_092546934.1 or WP_092555353.1.

Nucleotides
- DAMP + DATP <-> 2 DADP in the cytosol. Adenylate kinase (d form), encoded by WP_092548765.1.
- ATP + H+ + Sulfate -> Adenosine 5'-phosphosulfate + Diphosphate in the cytosol. Sulfate adenylyltransferase (EC 2.7.7.4), encoded by WP_092552366.1 and WP_092552369.1.

Purine synthesis
- Adenosine + GTP -> AMP + GDP + H+ in the cytosol. Adenosine kinase, encoded by WP_092546982.1.
- Adenosine + DGTP -> AMP + DGDP + H+ in the cytosol. Adenosine kinase, encoded by WP_092546982.1.

Transport of unknown mechanism
- Acetamide [extracellular space] <-> Acetamide [cytosol]. Acetamide transport, extracellular, no gene assigned.

Thiamine metabolism
- 5-amino-1-(5-phospho-D-ribosyl)imidazole + 2 H+ -> 4-Amino-5-hydroxymethyl-2-methylpyrimidine + Glycolaldehyde + Phosphate in the cytosol. 4 amino 5 hydroxymethyl 2 methylpyrimidine synthetase, encoded by WP_092548726.1.

Coenzymes and prosthetic groups
- 5-amino-1-(5-phospho-D-ribosyl)imidazole + H2O -> 4-Amino-5-hydroxymethyl-2-methylpyrimidine + Glycolaldehyde + 0.5 O2 + Phosphate in the cytosol. 4 amino 5 hydroxymethyl 2 methylpyrimidine synthetase, encoded by WP_092548726.1.

IMP Biosynthesis
- 5-amino-1-(5-phospho-D-ribosyl)imidazole + CO2 <-> 5-amino-1-(5-phospho-D-ribosyl)imidazole-4-carboxylate + H+ in the cytosol. Phosphoribosylaminoimidazole carboxylase (EC 4.1.1.21), encoded by (WP_092548119.1 and WP_092548255.1) or (WP_092548252.1 and WP_092548255.1).

Ubiquinone Biosynthesis
- 2-Demethylmenaquinone 8 + S-Adenosyl-L-methionine + H+ -> S-Adenosyl-L-homocysteine + Menaquinol 8 in the cytosol. S-adenosylmethione:2-demthylmenaquinone methyltransferase (menaquinone 8), encoded by WP_092549617.1.

Alternate Carbon and Nitrogen source, Amines and Polyamines Metabolism
- Betaine aldehyde + H2O + NADP+ -> Glycine betaine + 2 H+ + NADPH in the cytosol. Betaine-aldehyde dehydrogenase (EC 1.2.1.8), encoded by WP_092552431.1 or WP_092555615.1.

Butanoate metabolism
- NAD+ + R R 2 3 Butanediol <-> H+ + NADH + R Acetoin in the cytosol. R R  butanediol dehydrogenase (EC 1.1.1.4), encoded by WP_092542068.1 or WP_092555318.1.
- CO2 + H2O <-> H+ + Bicarbonate in the cytosol. HCO3 equilibration reaction (EC 4.2.1.1), encoded by WP_092545950.1 or WP_092554514.1 (can also be spontaneous).

Cellulose Metabolism
- Phosphate + Cellobiose <-> D-Glucose 1-phosphate + D-Glucose in the cytosol. Cellobiose phosphorylase (EC 2.4.1.20), encoded by WP_092546565.1.
- 124 H2O + Celluose (n=500 repeating units, beta-1,4 glc) -> 125 Cellulose (n=4 repeating units) in the extracellular space. Endoglucanase (beta-1,4 glc) (extracellular), encoded by WP_092545738.1.

Methanogenesis
- H2O + 2 Ferredoxin (oxidized) 2[4Fe-4S] + Carbon monoxide -> CO2 + 2 H+ + 2 Ferredoxin (reduced) 2[4Fe-4S] in the cytosol. CODH2r, encoded by WP_092546103.1 and WP_092546104.1 and WP_092546105.1.

cyanophycin metabolism
- 2 H2O + Cyanophycin (multi-Larginyl-poli [L--aspartic acid]) polimer (n+2) -> L-Arginine + L-Aspartate + Cyanophycin (multi-Larginyl-poli [L--aspartic acid]) polimer (n) in the cytosol. Cyanophycinase, encoded by WP_092558498.1.
- L-Arginine + L-Aspartate + 2 ATP + Cyanophycin (multi-Larginyl-poli [L--aspartic acid]) polimer (n) -> 2 ADP + 2 H+ + 2 Phosphate + Cyanophycin (multi-Larginyl-poli [L--aspartic acid]) polimer (n+2) in the cytosol. Cyanophycin sinthetase, encoded by WP_092555077.1.

Folate biosynthesis
- Dihydroneopterin -> Glycolaldehyde + 2 Amino 4 hydroxy 6 hydroxymethyl 7 8 dihydropteridine in the cytosol. Dihydroneopterin aldolase, no gene assigned.
- Chorismate + Ammonium -> 4-amino-4-deoxychorismate + H2O in the cytosol. PABB (EC 2.6.1.85), encoded by WP_092543583.1.

UTP/CTP de novo Synthesis
- (S)-Dihydroorotate + Menaquinone 6 <-> Orotate + Menaquinol 6 in the cytosol. DHORD3 (EC 1.3.3.1), encoded by WP_092555165.1.

Riboflavin metabolism
- GTP + 3 H2O -> Formate + 2 H+ + Diphosphate + 2 5 Diamino 6 hydroxy 4 5 phosphoribosylamino pyrimidine in the cytosol. GTP cyclohydrolase II, encoded by WP_092541735.1 or WP_092545721.1 or WP_092547062.1.
- H+ + H2O + 2 5 Diamino 6 hydroxy 4 5 phosphoribosylamino pyrimidine -> 5-Amino-6-(5'-phosphoribosylamino)uracil + Ammonium in the cytosol. Diaminohydroxyphosphoribosylaminopyrimidine deaminase, encoded by WP_092541731.1 or WP_092545491.1 or WP_092555185.1.

Methane metabolism
- Formate + NAD+ -> CO2 + NADH in the cytosol. Formate dehydrogenase (EC 1.2.1.2), encoded by WP_092546659.1 and WP_092550458.1.

Wood Ljungadhl Pathway
- CO2 + H+ + Ferredoxin (reduced form 4:2) -> Formate + Ferredoxin (oxidized form 4:2) in the cytosol. Formate Dehydrogenase(Ferredoxin dependent), encoded by WP_092546479.1.

Iron uptake and metabolism
- 2 Flavodoxin semi oxidized + NADPH -> 2 Flavodoxin reduced + H+ + NADP+ in the cytosol. Flavodoxin reductase (NADPH), no gene assigned.

Energy Metabolism
- 2 Flavodoxin reduced + H+ + NADH + 2 NADP+ <-> 2 Flavodoxin semi oxidized + NAD+ + 2 NADPH in the cytosol. Flavodoxin : nadp reductase, no gene assigned.
- 3 H+ [cytosol] + NADH [cytosol] + Ubiquinone [cytosol] -> NAD+ [cytosol] + 2 H+ [extracellular space] + Ubiquinol [cytosol]. NADH dehydrogenase, encoded by WP_092558067.1.

Photosynthesis
- H+ + NADP+ + 2 Reduced ferredoxin <-> NADPH + 2 Oxidized ferredoxin in the cytosol. Ferredoxin---NADP+ reductase (EC 1.18.1.2), no gene assigned.

Respiratory chain
- NADP+ + Reduced ferredoxin <-> H+ + NADPH + Oxidized ferredoxin in the cytosol. FRDO (EC 1.18.1.2), encoded by WP_092552169.1 and WP_092552172.1.

One carbon pool by folate
- 5,6,7,8-Tetrahydrofolate + S Aminomethyldihydrolipoylprotein -> 5,10-Methylenetetrahydrofolate + Ammonium + Dihydrolipolprotein in the cytosol. Glycine cleavage complex (EC 2.1.2.10), encoded by WP_092545956.1 or WP_092546999.1.

Glyoxylate Metabolism
- ATP + (R)-Glycerate -> 3-Phospho-D-glycerate + ADP + H+ in the cytosol. Glycerate kinase (EC 2.7.1.31), encoded by WP_092546984.1.
- ATP + CoA + Oxalate -> AMP + Oxalyl-CoA + Diphosphate in the cytosol. OXACOAL (EC 6.2.1.8), no gene assigned.

Glutathione metabolism
- 2 Reduced glutathione + Hydrogen peroxide -> Oxidized glutathione + 2 H2O in the cytosol. Glutathione peridoxase (EC 1.11.1.9), encoded by WP_092546939.1.
- Reduced glutathione + H2O -> Cys-Gly + L-Glutamate in the cytosol. Glutathione hydralase (periplasmic) (EC 3.4.19, 3.4.19.13), encoded by WP_092548932.1.

Terpenoid backbone biosynthesis
- Hydroxymethylglutaryl CoA -> Acetoacetate + Acetyl-CoA in the cytosol. Hydroxymethylglutaryl-CoA lyase (EC 4.1.3.4), encoded by WP_092550180.1.

Fatty acid elongation
- Acetyl-CoA + 20 H+ + 7 Malonyl-CoA + 14 NADPH -> 7 CO2 + 8 CoA + 6 H2O + Hexadecanoate (n-C16:0) + 14 NADP+ in the cytosol. B-ketoacyl synthetase (palmitate, n-C16:0) (EC 2.3.1.85), encoded by WP_092546672.1 and WP_092547089.1.

Channel-type facilitator
- Potassium [cytosol] + H+ [extracellular space] -> H+ [cytosol] + Potassium [extracellular space]. Potassium transport out via proton antiport, encoded by WP_092542574.1 or WP_092542580.1 or WP_092542582.1 or WP_092542584.1 or WP_092549999.1.
- Nitrite [cytosol] -> Nitrite [extracellular space]. Nitrite transport, extracellular, encoded by WP_092545748.1.

Anaplerotic Pathway
- Menaquinol 8 + 2 Pyruvate + Dihydrolipoyl carrier protein LarG <-> 2 D-Lactate + Menaquinone 8 + Lipoyl carrier protein LarG in the cytosol. Lactate dehydrogenase, no gene assigned.

Laminarine Metabolism
- H2O + Laminaribiose -> 2 D-Glucose in the cytosol. Laminaribiase, encoded by WP_092546686.1 or WP_092557286.1.
- 14 H2O + Laminarin (n=30 repeat units, beta -1,3 glc) -> 15 Laminaribiose in the extracellular space. Laminarinase (extracellular), encoded by WP_092545217.1.

Inositol phosphate metabolism
- D-Glucose 6-phosphate -> 1D-myo-Inositol 1-phosphate in the cytosol. Myo Inositol 1 phosphate synthase (EC 5.5.1.4), encoded by WP_092544212.1 or WP_092557997.1.

1 2 Propanediol Catabolism
- CoA + NAD+ + Propanal <-> H+ + NADH + Propanoyl-CoA in the cytosol. Methylmalonate-semialdehyde dehydrogenase (propanol) (EC 1.2.1.87), encoded by WP_092543091.1.

Inositol Metabolism
- CoA + Malonate semialdehyde + NAD+ -> Acetyl-CoA + CO2 + NADH in the cytosol. Methylmalonate-semialdehyde dehydrogenase (malonic semialdehyde) (EC 1.2.1.27), encoded by WP_092543091.1 or WP_092545839.1.

Sugar Metabolism
- Maltoheptaose -> Maltooligosyltrehalose in the cytosol. MOTS, encoded by WP_092554913.1.
- H2O + Maltooligosyltrehalose -> Maltopentaose + Trehalose in the cytosol. MOTH, encoded by WP_092554915.1.

NAD Metabolism
- ATP + Deamino-NAD+ + L-Glutamine + H2O -> AMP + L-Glutamate + H+ + NAD+ + Diphosphate in the cytosol. Nicotinate-mononucleotide adenylyltransferase (EC 6.3.5.1), encoded by WP_092547051.1.
- Phosphate + N Ribosylnicotinamide C11H15N2O5 <-> H+ + Nicotinamide + Alpha-D-Ribose 1-phosphate in the cytosol. Purine nucleoside phosphorylase (EC 2.4.2.1), encoded by WP_092551475.1.

Nicotinate and nicotinamide metabolism
- H+ + Nicotinate + 5-Phospho-alpha-D-ribose 1-diphosphate -> Nicotinate D-ribonucleotide + Diphosphate in the cytosol. NAPRTase (EC 2.4.2.11), encoded by WP_092547930.1.

Purine metabolism
- ATP + IDP -> ADP + ITP in the cytosol. Nucleoside diphosphate kinase  ATPIDP (EC 2.7.4.6), encoded by WP_092547405.1.

Other
- H+ + Ammonia <-> Ammonium in the cytosol. Ammomnium proton dissociation, spontaneous (no gene).

Biomass and maintenance functions
- ATP + H2O -> ADP + H+ + Phosphate in the cytosol. Nucleoside-triphosphatase (ATP) (EC 3.6.4.9), encoded by WP_092550014.1 or WP_092551821.1 or WP_092552854.1.
- ATP + H2O -> ADP + H+ + Phosphate in the cytosol. ATP maintenance requirement (EC 3.6.1.15, 3.6.1.3, 3.6.1.5), spontaneous (no gene).

Photorespiration/Glyoxylate Degredation
- H+ + Oxalate -> CO2 + Formate in the cytosol. Oxalate decarboxylase (EC 4.1.1.2), encoded by WP_092546989.1.

Gluconeogenesis
- H+ + Pyruvate + Lipoamide -> CO2 + S-Acetyldihydrolipoamide in the cytosol. Pyruvate dehydrogenase (lipoamide) (EC 1.2.4.1), encoded by WP_092543171.1 and WP_092556788.1.
- CoA + S-Acetyldihydrolipoamide <-> Acetyl-CoA + Dihydrolipoamide in the cytosol. Pyruvate dehydrogenase (dihydrolipoamide) reversible (EC 2.3.1.12), encoded by WP_092543169.1.

Respiration
- ATP + Diphosphate -> ADP + Inorganic triphosphate in the cytosol. Polyphosphate kinase, encoded by WP_092553359.1 or WP_092555326.1.
- ATP + Phosphate -> ADP + Diphosphate in the cytosol. Polyphosphate kinase, encoded by WP_092555326.1.

CoA Biosynthesis
- D-4'-Phosphopantothenate + ATP + L-Cysteine -> N-((R)-4-Phosphopantothenoyl)-L-cysteine + AMP + H+ + Diphosphate in the cytosol. 4'-Phosphopantothenate:L-cysteine ligase (EC 6.3.2.5), encoded by WP_092555171.1.

Vitamin B6 metabolism
- O2 + Pyridoxine -> Hydrogen peroxide + Pyridoxal in the cytosol. Pyridoxine oxidase (EC 1.4.3.5), encoded by WP_092549321.1.

Pyridoxine Metabolism
- 2 Hydrogen peroxide + Pyridoxamine -> 2 H2O + Ammonium + 0.5 O2 + Pyridoxal in the cytosol. Pyridoxal oxidase (EC 1.4.3.5), encoded by WP_092549321.1.

ATP-driven transport
- ATP [cytosol] + H2O [cytosol] + Raffinose [extracellular space] -> ADP [cytosol] + H+ [cytosol] + Phosphate [cytosol] + Raffinose [cytosol]. Raffinose transport via ABC system (import), encoded by WP_092555108.1 and WP_092555269.1 and WP_092558529.1.

Raffinose Metabolism
- H2O + Raffinose -> D-Fructose + Melibiose in the cytosol. Raffinose hydrolyzing enzyme (EC 3.2.1.26), encoded by WP_092541208.1.

Alternate Carbon source
- H2O + Raffinose -> D-Fructose + Melibiose in the periplasm. Raffinose hydrolase (EC 3.2.1.26), encoded by WP_092541208.1.

Secondary transporters
- H+ [extracellular space] + D-Sorbitol [extracellular space] -> H+ [cytosol] + D-Sorbitol [cytosol]. D sorbitol transport in via proton symport, no gene assigned.

Cofactor Metabolism
- Isochorismate + Succinic semialdehyde -> 2-Succinyl-6-hydroxy-2,4-cyclohexadiene-1-carboxylate + Pyruvate in the cytosol. SHCHCS, no gene assigned.
- Fe2+ + Sirohydrochlorin 2 -> 2 H+ + Siroheme in the cytosol. SHCHF2, encoded by WP_092547499.1.

Glycogen and sucrose metabolism
- D-Fructose 6-phosphate + UDPglucose -> H+ + Sucrose 6-phosphate + UDP in the cytosol. Sucrose phosphate synthase (EC 2.4.1.14), encoded by WP_092545577.1.
- H2O + Sucrose 6-phosphate -> Phosphate + Sucrose in the cytosol. Sucrose-phosphate phosphatase (EC 3.1.3.24), encoded by WP_092553982.1.

Oxidoreduction of electron transfer metabolites
- H+ + NADPH + Succinyl-CoA <-> CoA + NADP+ + Succinic semialdehyde in the cytosol. Succinyl-coA reductase (NADPH) (EC 1.2.1.76), encoded by WP_092546546.1.

SUCC transport
- ATP [cytosol] + H2O [cytosol] + Succinate [extracellular space] -> ADP [cytosol] + H+ [cytosol] + Phosphate [cytosol] + Succinate [cytosol]. Succinate transport via ABC system, encoded by WP_092556155.1.

Lipopolysaccharide biosynthesis
- DTDP-L-rhamnose + NADP+ <-> DTDP-4-dehydro-6-deoxy-L-mannose + H+ + NADPH in the cytosol. DTDP-4-dehydrorhamnose reductase (EC 1.1.1.133), encoded by WP_092556547.1.

Cofactor and Prosthetic Group Metabolism
- Hydrogen peroxide + Reduced thioredoxin -> 2 H2O + Oxidized thioredoxin in the cytosol. Hydrogen peroxide reductase (thioredoxin) (EC 1.11.1.16), encoded by (WP_092547816.1 and WP_092550327.1) or (WP_092547816.1 and WP_092556572.1).

Tryptophan metabolism
- 2-Oxoglutarate + L-Tryptophan <-> L-Glutamate + Indolepyruvate in the cytosol. Tryptophan transaminase (EC 2.6.1.27), encoded by WP_092540581.1 or WP_092550318.1 or WP_092557174.1.

Aminosugar metabolism
- H2O + UDP-N-acetyl-D-glucosamine -> N-Acetyl-D-mannosamine + H+ + UDP in the cytosol. UDP-N-acetyl-D-glucosamine 2-epimerase (Hydrolysis) (EC 5.1.3.7), encoded by WP_092551426.1.

Transport, ABC system
- ATP [cytosol] + H2O [cytosol] + Urea [periplasm] -> ADP [cytosol] + H+ [cytosol] + Phosphate [cytosol] + Urea [cytosol]. Urea transport via ABC system (periplasm), encoded by WP_092547108.1 and WP_092547109.1 and WP_092547110.1 and WP_092547111.1 and WP_092547112.1.